MapMan bin: Phytohormone action > strigolactone > perception and signal transduction > receptor protein (D14)
Species: Acer truncatum
Database: MapMan bin assignment (PLAZA 5.0)
Identifier: 11.9.2.1
Parent bin: Phytohormone action > strigolactone > perception and signal transduction

Genes assigned to this bin (1):
- Atru.chr13.825
